EMBL GEMs Lysinibacillus massiliensis 4400831 CIP 108448 CCUG 49529: NAD Metabolism
Organism: Lysinibacillus massiliensis 4400831 CIP 108448 CCUG 49529
5 reactions and 3 genes.
The model file names no subsystems; reactions are grouped by the subsystem or pathway that their identifiers have in BiGG, VMH, KEGG or MetaCyc, so a group may be only a fragment of its pathway.

1. Nicotinate-mononucleotide adenylyltransferase (NADS2), EC 6.3.5.1
   ATP + Deamino-NAD+ + L-Glutamine + H2O -> AMP + L-Glutamate + H+ + NAD+ + Diphosphate  (cytosol)
   Genes: WP_036180347.1

2. Nicotinamide ribonucleotide phosphohydrolase (NMNHYD), EC 3.1.3.5
   H2O + NMN -> Phosphate + N Ribosylnicotinamide C11H15N2O5  (cytosol)
   Genes: WP_036173148.1

3. Purine nucleoside phosphorylase (PNP), EC 2.4.2.1
   Phosphate + N Ribosylnicotinamide C11H15N2O5 <-> H+ + Nicotinamide + Alpha-D-Ribose 1-phosphate  (cytosol)
   Genes: WP_036178842.1

4. Nucleotide phosphatase (NP1), EC 2.4.2.1
   H+ + Nicotinate + Alpha-D-Ribose 1-phosphate -> Phosphate + Nicotinate D-ribonucleoside  (cytosol)

5. Nicotinate D-ribonucleotide synthase (ATP) (NICRNS), EC 2.7.1.173
   ATP + Nicotinate D-ribonucleoside -> ADP + H+ + Nicotinate D-ribonucleotide  (cytosol)
   Genes: WP_036173148.1